XMP biosynthesis via de novo pathway in Scytalidium lignicola

Class: Purine metabolism. Proteins placed by automatic annotation (unreviewed entries).

Sub-pathway: XMP from IMP
Step 1 of 1: IMP dehydrogenase (EC 1.1.1.205). Genes: B7463_g5730 (A0A3E2HB05)
  IMP + NAD(+) + H2O = XMP + NADH + H(+) [RHEA:11708]
